Coenzyme A biosynthesis in Corynebacterium efficiens YS-314

Class: Cofactor biosynthesis. Proteins placed by automatic annotation (unreviewed entries).

Sub-pathway: CoA from (R)-pantothenate
Step 3 of 5: phosphopantothenoylcysteine decarboxylase (EC 4.1.1.36); phosphopantothenate--cysteine ligase (CTP) (EC 6.3.2.5). Genes: coaBC (Q8FT47)
  N-[(R)-4-phosphopantothenoyl]-L-cysteine + H(+) = (R)-4'-phosphopantetheine + CO2 [RHEA:16793]
  (R)-4'-phosphopantothenate + L-cysteine + CTP = N-[(R)-4-phosphopantothenoyl]-L-cysteine + CMP + diphosphate + H(+) [RHEA:19397]
